Lysine biosynthesis in Intestinimonas butyriciproducens AF211

Genome GCF_001454945.1 (Clostridia); 8 of 12 orthologous groups present.

- MetL1, Aspartate kinase (COG0527; EC 2.7.2.4): IB211_RS05600 (WP_033117864.1, 407 aa)
  L-aspartate + ATP = 4-phospho-L-aspartate + ADP
- Asd, Aspartate-semialdehyde dehydrogenase (COG0136; EC 1.2.1.11): IB211_RS07890 (WP_033116669.1, 361 aa)
  L-aspartate 4-semialdehyde + phosphate + NADP(+) = 4-phospho-L-aspartate + NADPH + H(+)
- DapA, 4-hydroxy-tetrahydrodipicolinate synthase (COG0329; EC 4.3.3.7): IB211_RS02110 (WP_033118825.1, 291 aa), IB211_RS02115 (WP_082635972.1, 307 aa), IB211_RS07895 (WP_058117728.1, 304 aa), IB211_RS15350 (WP_058118630.1, 301 aa), IB211_RS15630 (WP_058118651.1, 295 aa)
  L-aspartate 4-semialdehyde + pyruvate = (2S,4S)-4-hydroxy-2,3,4,5-tetrahydrodipicolinate + H2O + H(+)
- DapB, 4-hydroxy-tetrahydrodipicolinate reductase (COG0289; EC 1.17.1.8): IB211_RS07905 (WP_058117730.1, 258 aa)
  (1) (S)-2,3,4,5-tetrahydrodipicolinate + NAD(+) + H2O = (2S,4S)-4-hydroxy-2,3,4,5-tetrahydrodipicolinate + NADH + H(+). (2) (S)-2,3,4,5-tetrahydrodipicolinate + NADP(+) + H2O = (2S,4S)-4-hydroxy-2,3,4,5-tetrahydrodipicolinate + NADPH + H(+)
- AbgB, N-acetyldiaminopimelate deacetylase (COG1473; EC 3.5.1.47): IB211_RS09295 (WP_058117917.1, 66 aa)
  N-acetyl-(2S,6S)-2,6-diaminopimelate + H2O = (2S,6S)-2,6-diaminopimelate + acetate
- DapF, Diaminopimelate epimerase (COG0253; EC 5.1.1.7): IB211_RS06635 (WP_058117581.1, 278 aa)
  (2S,6S)-2,6-diaminopimelate = meso-2,6-diaminopimelate
- LysA, Diaminopimelate decarboxylase (COG0019; EC 4.1.1.20): IB211_RS01545 (WP_058116892.1, 431 aa), IB211_RS11875 (WP_033118762.1, 419 aa)
  meso-2,6-diaminopimelate + H(+) = L-lysine + CO2
- ARO8, 2-aminoadipate aminotransferase (COG1167; EC 2.6.1.39): IB211_RS04525 (WP_058117281.1, 485 aa), IB211_RS11805 (WP_058118218.1, 464 aa), IB211_RS17460 (WP_242857346.1, 130 aa)
  L-2-aminoadipate + 2-oxoglutarate = 2-oxoadipate + L-glutamate
Not found in this genome: DapD (COG2171), LysX (COG0189), Lys2b (COG3320), Saccharopine reductase (COG1748)
